Organism: Micractinium conductrix. Proteins placed by automatic annotation (unreviewed entries).

Sub-pathway: L-histidine from 5-phospho-alpha-D-ribose 1-diphosphate
Step 1 of 9: ATP phosphoribosyltransferase (EC 2.4.2.17). Genes: C2E20_6753 (A0A2P6V6U6), C2E20_2259 (A0A2P6VL36)
  1-(5-phospho-beta-D-ribosyl)-ATP + diphosphate = 5-phospho-alpha-D-ribose 1-diphosphate + ATP [RHEA:18473]
Step 3 of 9: phosphoribosyl-AMP cyclohydrolase (EC 3.5.4.19); phosphoribosyl-ATP diphosphatase (EC 3.6.1.31). Genes: g317 (C2E20_0317, A0A2P6VS22)
  1-(5-phospho-beta-D-ribosyl)-5'-AMP + H2O = 1-(5-phospho-beta-D-ribosyl)-5-[(5-phospho-beta-D-ribosylamino)methylideneamino]imidazole-4-carboxamide [RHEA:20049]
  1-(5-phospho-beta-D-ribosyl)-ATP + H2O = 1-(5-phospho-beta-D-ribosyl)-5'-AMP + diphosphate + H(+) [RHEA:22828]
Step 4 of 9: 1-(5-phosphoribosyl)-5-[(5-phosphoribosylamino)methylideneamino]imidazole-4-carboxamide isomerase (EC 5.3.1.16). Genes: C2E20_8965 (A0A2P6UZT9)
  1-(5-phospho-beta-D-ribosyl)-5-[(5-phospho-beta-D-ribosylamino)methylideneamino]imidazole-4-carboxamide = 5-[(5-phospho-1-deoxy-D-ribulos-1-ylimino)methylamino]-1-(5-phospho-beta-D-ribosyl)imidazole-4-carboxamide [RHEA:15469]
Step 5 of 9: imidazole glycerol-phosphate synthase (EC 4.3.2.10); glutaminase (EC 3.5.1.2). Genes: g213 (C2E20_0213, A0A2P6VRM5)
  5-[(5-phospho-1-deoxy-D-ribulos-1-ylimino)methylamino]-1-(5-phospho-beta-D-ribosyl)imidazole-4-carboxamide + L-glutamine = D-erythro-1-(imidazol-4-yl)glycerol 3-phosphate + 5-amino-1-(5-phospho-beta-D-ribosyl)imidazole-4-carboxamide + L-glutamate + H(+) [RHEA:24793]
  L-glutamine + H2O = L-glutamate + NH4(+) [RHEA:15889]
Step 6 of 9: imidazoleglycerol-phosphate dehydratase (EC 4.2.1.19). Genes: C2E20_1591 (A0A2P6VNE9)
  D-erythro-1-(imidazol-4-yl)glycerol 3-phosphate = 3-(imidazol-4-yl)-2-oxopropyl phosphate + H2O [RHEA:11040]
Step 8 of 9: histidinol-phosphatase (EC 3.1.3.15). Genes: C2E20_3578 (A0A2P6VGH0)
  L-histidinol phosphate + H2O = L-histidinol + phosphate [RHEA:14465]
Step 9 of 9: histidinol dehydrogenase (EC 1.1.1.23). Genes: C2E20_5237 (A0A2P6VB03)
  L-histidinol + 2 NAD(+) + H2O = L-histidine + 2 NADH + 3 H(+) [RHEA:20641]

Pathway: L-histidine biosynthesis (amino-acid biosynthesis) in Micractinium conductrix.
